7-cyano-7-deazaguanine biosynthesis in Rodentibacter heidelbergensis

Class: Purine metabolism. Proteins placed by automatic annotation (unreviewed entries).

Member: 6-carboxytetrahydropterin synthase (EC 4.1.2.50). Genes: BKK48_01025 (A0A1V3IBI1)
  7,8-dihydroneopterin 3'-triphosphate + H2O = 6-carboxy-5,6,7,8-tetrahydropterin + triphosphate + acetaldehyde + 2 H(+) [RHEA:27966]
Member: 7-carboxy-7-deazaguanine synthase (EC 4.3.99.3). Genes: queE (BKK48_01030, A0A1V3IBI3)
  6-carboxy-5,6,7,8-tetrahydropterin + H(+) = 7-carboxy-7-carbaguanine + NH4(+) [RHEA:27974]
Member: 7-cyano-7-deazaguanine synthase (EC 6.3.4.20). Genes: queC (BKK48_01020, A0A1V3IBW4)
  7-carboxy-7-carbaguanine + NH4(+) + 2 ATP = 7-cyano-7-carbaguanine + 2 AMP + 2 diphosphate + 2 H(+) [RHEA:27982]
